Organism: Fischerella muscicola CCMEE 5323. Proteins placed by automatic annotation (unreviewed entries).

Member: acyl phosphate:glycerol-3-phosphate acyltransferase (EC 2.3.1.275). Genes: plsY (CEN44_13905, A0A2N6K2A7)
  an acyl phosphate + sn-glycerol 3-phosphate = a 1-acyl-sn-glycero-3-phosphate + phosphate [RHEA:34075]
Member: phosphate acyltransferase (EC 2.3.1.274). Genes: plsX (CEN44_04295, A0A2N6K791)
  a fatty acyl-[ACP] + phosphate = an acyl phosphate + holo-[ACP] [RHEA:42292]

Pathway: phospholipid metabolism (lipid metabolism) in Fischerella muscicola CCMEE 5323.
